Organism: Carica papaya
Source: MapMan bin assignment (PLAZA 5.0)

Genes assigned to this bin (1):
- Cpa.g.sc181.12

MapMan bin: RNA biosynthesis > RNA polymerase II-dependent transcription > transcription initiation > TFIIh basal transcription factor complex > core module > component TFB1
Identifier: 15.3.3.5.1.4
Parent bin: RNA biosynthesis > RNA polymerase II-dependent transcription > transcription initiation > TFIIh basal transcription factor complex > core module
